Aminoacyl-tRNA biosynthesis - Mixta gaviniae
KEGG pathway pgz00970
Organism: Mixta gaviniae (Prokaryotes > Bacteria > Enterobacteria > Mixta)
Derived from the reference map by orthology, which does not show that the pathway is active here.
Class: Genetic Information Processing > Translation

[Reactions]
  L-Tyrosine => L-Tyrosyl-tRNA(Tyr). ATP + L-Tyrosine + tRNA(Tyr) <=> AMP + Diphosphate + L-Tyrosyl-tRNA(Tyr) (R02918, EC 6.1.1.1). Catalysed by tyrosyl-tRNA synthetase: C2E15_09960.
  L-Alanine => L-Alanyl-tRNA. ATP + L-Alanine + tRNA(Ala) <=> AMP + Diphosphate + L-Alanyl-tRNA (R03038, EC 6.1.1.7). Catalysed by alanyl-tRNA synthetase: C2E15_16685.
  L-Arginine => L-Arginyl-tRNA(Arg). ATP + L-Arginine + tRNA(Arg) <=> AMP + Diphosphate + L-Arginyl-tRNA(Arg) (R03646, EC 6.1.1.19). Catalysed by arginyl-tRNA synthetase: C2E15_12425.
  L-Asparagine => L-Asparaginyl-tRNA(Asn). ATP + L-Asparagine + tRNA(Asn) <=> AMP + Diphosphate + L-Asparaginyl-tRNA(Asn) (R03648, EC 6.1.1.22). Catalysed by asparaginyl-tRNA synthetase: C2E15_07730.
  L-Cysteine => L-Cysteinyl-tRNA(Cys). ATP + L-Cysteine + tRNA(Cys) <=> AMP + Diphosphate + L-Cysteinyl-tRNA(Cys) (R03650, EC 6.1.1.16). Catalysed by cysteinyl-tRNA synthetase: cysS (C2E15_06170).
  L-Glutamine => Glutaminyl-tRNA. ATP + L-Glutamine + tRNA(Gln) <=> AMP + Diphosphate + Glutaminyl-tRNA (R03652, EC 6.1.1.18). Catalysed by glutaminyl-tRNA synthetase: C2E15_06565.
  Glycine => Glycyl-tRNA(Gly). ATP + Glycine + tRNA(Gly) <=> AMP + Diphosphate + Glycyl-tRNA(Gly) (R03654, EC 6.1.1.14). Catalysed by glycyl-tRNA synthetase alpha chain: glyQ (C2E15_00690); glycyl-tRNA synthetase beta chain: C2E15_00695.
  L-Histidine => L-Histidyl-tRNA(His). ATP + L-Histidine + tRNA(His) <=> AMP + Diphosphate + L-Histidyl-tRNA(His) (R03655, EC 6.1.1.21). Catalysed by histidyl-tRNA synthetase: C2E15_15875.
  L-Isoleucine => L-Isoleucyl-tRNA(Ile). ATP + L-Isoleucine + tRNA(Ile) <=> AMP + Diphosphate + L-Isoleucyl-tRNA(Ile) (R03656, EC 6.1.1.5). Catalysed by isoleucyl-tRNA synthetase: C2E15_04090.
  L-Leucine => L-Leucyl-tRNA. ATP + L-Leucine + tRNA(Leu) <=> AMP + Diphosphate + L-Leucyl-tRNA (R03657, EC 6.1.1.4). Catalysed by leucyl-tRNA synthetase: leuS (C2E15_06445).
  L-Lysine => L-Lysyl-tRNA. ATP + L-Lysine + tRNA(Lys) <=> AMP + Diphosphate + L-Lysyl-tRNA (R03658, EC 6.1.1.6). Catalysed by lysyl-tRNA synthetase, class II: lysS (C2E15_17165).
  L-Methionine => L-Methionyl-tRNA. ATP + L-Methionine + tRNA(Met) <=> AMP + Diphosphate + L-Methionyl-tRNA (R03659, EC 6.1.1.10). Catalysed by methionyl-tRNA synthetase: metG (C2E15_13845).
  L-Methionyl-tRNA + 10-Formyltetrahydrofolate <=> Tetrahydrofolate + N-Formylmethionyl-tRNA (R03940, EC 2.1.2.9). Catalysed by methionyl-tRNA formyltransferase: C2E15_02235.
  L-Phenylalanine => L-Phenylalanyl-tRNA(Phe). ATP + L-Phenylalanine + tRNA(Phe) <=> AMP + Diphosphate + L-Phenylalanyl-tRNA(Phe) (R03660, EC 6.1.1.20). Catalysed by phenylalanyl-tRNA synthetase alpha chain: C2E15_09695; phenylalanyl-tRNA synthetase beta chain: C2E15_09700.
  L-Proline => L-Prolyl-tRNA(Pro). ATP + L-Proline + tRNA(Pro) <=> AMP + Diphosphate + L-Prolyl-tRNA(Pro) (R03661, EC 6.1.1.15). Catalysed by prolyl-tRNA synthetase: proS (C2E15_04860).
  L-Serine => L-Seryl-tRNA(Ser). ATP + L-Serine + tRNA(Ser) <=> AMP + Diphosphate + L-Seryl-tRNA(Ser) (R03662, EC 6.1.1.11). Catalysed by seryl-tRNA synthetase: C2E15_07595.
  L-Threonine => L-Threonyl-tRNA(Thr). ATP + L-Threonine + tRNA(Thr) <=> AMP + Diphosphate + L-Threonyl-tRNA(Thr) (R03663, EC 6.1.1.3). Catalysed by threonyl-tRNA synthetase: C2E15_09675.
  L-Tryptophan => L-Tryptophanyl-tRNA(Trp). ATP + L-Tryptophan + tRNA(Trp) <=> AMP + Diphosphate + L-Tryptophanyl-tRNA(Trp) (R03664, EC 6.1.1.2). Catalysed by tryptophanyl-tRNA synthetase: trpS (C2E15_01850).
  L-Valine => L-Valyl-tRNA(Val). ATP + L-Valine + tRNA(Val) <=> AMP + Diphosphate + L-Valyl-tRNA(Val) (R03665, EC 6.1.1.9). Catalysed by valyl-tRNA synthetase: C2E15_02910.
  L-Aspartate => L-Aspartyl-tRNA(Asp). tRNA(Asp) + L-Aspartate + ATP <=> L-Aspartyl-tRNA(Asp) + Diphosphate + AMP (R05577, EC 6.1.1.12). Catalysed by aspartyl-tRNA synthetase: aspS (C2E15_12255).
  L-Glutamate => L-Glutamyl-tRNA(Glu). tRNA(Glu) + L-Glutamate + ATP <=> L-Glutamyl-tRNA(Glu) + Diphosphate + AMP (R05578, EC 6.1.1.17). Catalysed by glutamyl-tRNA synthetase: gltX (C2E15_15340).
  L-Serine => L-Seryl-tRNA(Sec). ATP + L-Serine + tRNA(Sec) <=> AMP + Diphosphate + L-Seryl-tRNA(Sec) (R08218, EC 6.1.1.11). Catalysed by seryl-tRNA synthetase: C2E15_07595.
  L-Seryl-tRNA(Sec) => L-Selenocysteinyl-tRNA(Sec). L-Seryl-tRNA(Sec) + Selenophosphoric acid <=> L-Selenocysteinyl-tRNA(Sec) + Orthophosphate (R08219, EC 2.9.1.1). Catalysed by L-seryl-tRNA(Ser) seleniumtransferase: C2E15_00705, C2E15_18420.

[Other genes on the map]
  C2E15_04905: tRNA-Ala [K14218]
  C2E15_15320: tRNA-Ala [K14218]
  C2E15_15325: tRNA-Ala [K14218]
  C2E15_16530: tRNA-Ala [K14218]
  C2E15_20480: tRNA-Ala [K14218]
  C2E15_06195: tRNA-Arg [K14219]
  C2E15_14805: tRNA-Arg [K14219]
  C2E15_16660: tRNA-Arg [K14219]
  C2E15_16665: tRNA-Arg [K14219]
  C2E15_16670: tRNA-Arg [K14219]
  C2E15_20310: tRNA-Arg [K14219]
  C2E15_13090: tRNA-Asn [K14220]
  C2E15_13140: tRNA-Asn [K14220]
  C2E15_13255: tRNA-Asn [K14220]
  C2E15_13275: tRNA-Asn [K14220]
  C2E15_04920: tRNA-Asp [K14221]
  C2E15_04960: tRNA-Asp [K14221]
  C2E15_20465: tRNA-Asp [K14221]
  C2E15_08025: tRNA-Cys [K14222]
  C2E15_06505: tRNA-Gln [K14223]
  C2E15_06510: tRNA-Gln [K14223]
  C2E15_06520: tRNA-Gln [K14223]
  C2E15_06525: tRNA-Gln [K14223]
  C2E15_02285: tRNA-Glu [K14224]
  C2E15_19850: tRNA-Glu [K14224]
  C2E15_20035: tRNA-Glu [K14224]
  C2E15_21080: tRNA-Glu [K14224]
  C2E15_08020: tRNA-Gly [K14225]
  C2E15_11980: tRNA-Gly [K14225]
  C2E15_18660: tRNA-Gly [K14225]
  C2E15_18665: tRNA-Gly [K14225]
  C2E15_18670: tRNA-Gly [K14225]
  C2E15_18675: tRNA-Gly [K14225]
  C2E15_19995: tRNA-Gly [K14225]
  C2E15_20305: tRNA-His [K14226]
  C2E15_04900: tRNA-Ile [K14227]
  C2E15_16535: tRNA-Ile [K14227]
  C2E15_20485: tRNA-Ile [K14227]
  C2E15_02740: tRNA-Leu [K14228]
  C2E15_02985: tRNA-Leu [K14228]
  C2E15_03470: tRNA-Leu [K14228]
  C2E15_03475: tRNA-Leu [K14228]
  C2E15_03480: tRNA-Leu [K14228]
  C2E15_06530: tRNA-Leu [K14228]
  C2E15_08030: tRNA-Leu [K14228]
  C2E15_20300: tRNA-Leu [K14228]
  C2E15_06770: tRNA-Lys [K14229]
  C2E15_06775: tRNA-Lys [K14229]
  C2E15_06780: tRNA-Lys [K14229]
  C2E15_06790: tRNA-Lys [K14229]
  C2E15_15360: tRNA-Lys [K14229]
  C2E15_02745: tRNA-Met [K14230]
  C2E15_06515: tRNA-Met [K14230]
  C2E15_06535: tRNA-Met [K14230]
  C2E15_16970: tRNA-Met [K14230]
  C2E15_16975: tRNA-Met [K14230]
  C2E15_17945: tRNA-Met [K14230]
  C2E15_17605: tRNA-Phe [K14231]
  C2E15_18825: tRNA-Phe [K14231]
  C2E15_00815: tRNA-Pro [K14232]
  C2E15_14080: tRNA-Pro [K14232]
  C2E15_20295: tRNA-Pro [K14232]
  C2E15_07900: tRNA-Ser [K14233]
  C2E15_07905: tRNA-Ser [K14233]
  C2E15_09155: tRNA-Ser [K14233]
  C2E15_12560: tRNA-Ser [K14233]
  C2E15_16675: tRNA-Ser [K14233]
  C2E15_02300: tRNA-Thr [K14234]
  C2E15_05220: tRNA-Thr [K14234]
  C2E15_19990: tRNA-Thr [K14234]
  C2E15_20005: tRNA-Thr [K14234]
  C2E15_20460: tRNA-Trp [K14235]
  C2E15_11495: tRNA-Tyr [K14236]
  C2E15_11500: tRNA-Tyr [K14236]
  C2E15_20000: tRNA-Tyr [K14236]
  C2E15_06785: tRNA-Val [K14237]
  C2E15_09830: tRNA-Val [K14237]
  C2E15_09835: tRNA-Val [K14237]
  C2E15_09840: tRNA-Val [K14237]
  C2E15_09845: tRNA-Val [K14237]
  C2E15_15345: tRNA-Val [K14237]
  C2E15_15350: tRNA-Val [K14237]
  C2E15_15355: tRNA-Val [K14237]
  C2E15_00650: tRNA-Sec [K14238]
